Striated muscle contraction pathway
Organism: Rattus norvegicus. WikiPathways WP383.
This pathway was inferred from Homo sapiens pathway WP383.gpml (WP383_r137552) with a 100.0% conversion rate.
Classified as: striated muscle cell; regulatory pathway

Muscle contraction is the process where muscle tissue is activated by a signal from the nervous system. In the case of voluntary action, the nervous signals are initiated from the brain by so-called action potentials. With reflexes, these potentials are coming directly from the spinal cord. Striated muscles are a group of muscles also called skeletal and cardiac muscle tissue. 

Proteins on this pathway have targeted assays available via the CPTAC Assay Portal.

Interactions:
- Tcap leads to Ttn

Also drawn, without a connecting line: Other structural regulatory proteins (Myom1)

Genes and proteins (38): Tnni3, Des, Mybpc1, Tcap, Tnni1, Myom1, Acta2, Actg1, Tnnt1, Acta1, Myl4, Tnni2, Mybpc3, Myh6, Tnnc1, Tpm2, Tnnc2, Vim, Tpm3, Myl3, Myl2, Neb, Actn3, Myh8, Actc1, Myh3, Tpm4, Ttn, Tnnt3, Tnnt2, Myl9, Mybpc2, Dmd, Actn4, Tmod1, Actn2, Tpm1, Myl1

Diagram labels: Z disk; M disk; A model of triggering of striated muscle; Contraction by Ca2+; Actin
Notes on components:
- Ttn: similiar to hs: Q10465